Glycine biosynthesis in Streptomyces cadmiisoli

Class: Amino-acid biosynthesis. Proteins placed by automatic annotation (unreviewed entries).

Sub-pathway: glycine from L-serine
Step 1 of 1: glycine hydroxymethyltransferase (EC 2.1.2.1). Genes: glyA (DN051_13390, A0A2Z4IXM0), glyA (DN051_12920, A0A2Z4IXW1), glyA (DN051_16210, A0A2Z4IYR1)
  (6R)-5,10-methylene-5,6,7,8-tetrahydrofolate + glycine + H2O = (6S)-5,6,7,8-tetrahydrofolate + L-serine [RHEA:15481]
